Lactobacillus kisonensis DSM 19906 = JCM 15041 (Tjmoutinho/Lactobacillus): Retinol metabolism
Organism: Lentilactobacillus kisonensis DSM 19906 = JCM 15041
4 reactions and 12 genes.
The model file names no subsystems; reactions are grouped by the subsystem or pathway that their identifiers have in BiGG, VMH, KEGG or MetaCyc, so a group may be only a fragment of its pathway.

1. Palmitoyl-CoA:retinol O-acyltransferase (rxn01701_c), EC 2.3.1.76
   Palmitoyl-CoA + Retinol <=> CoA + Retinol palmitate  (cytosol)
   Genes: 1423766_._3_._peg_._2743 or 1423766_._3_._peg_._2744

2. Acyl-CoA:retinol O-acyltransferase (rxn06160_c), EC 2.3.1.76
   Retinol + Acyl-CoA <=> CoA + H+ + Retinyl ester  (cytosol)
   Genes: 1423766_._3_._peg_._2743 or 1423766_._3_._peg_._2744

3. Retinol:NAD+ oxidoreductase (rxn01530_c), EC 1.1.1.1, 1.1.1.105
   NAD + Retinol <=> NADH + H+ + Retinal  (cytosol)
   Genes: 1423766_._3_._peg_._2309 or 1423766_._3_._peg_._2774 or 1423766_._3_._peg_._2775 or 1423766_._3_._peg_._298 or 1423766_._3_._peg_._3610 or 1423766_._3_._peg_._3611 or 1423766_._3_._peg_._3612 or 1423766_._3_._peg_._3760 or 1423766_._3_._peg_._3774 or 1423766_._3_._peg_._764

4. Palmitoyl-CoA:retinol O-acyltransferase (rxn11892_c), EC 2.3.1.76
   Palmitoyl-CoA + 11-cis-Retinol <=> CoA + 11-cis-Retinyl palmitate  (cytosol)
   Genes: 1423766_._3_._peg_._2743 or 1423766_._3_._peg_._2744